folate transformations III (E. coli)

Organism: Bifidobacterium breve 689b
Source: Bifidobacterium_breve_689b_PGDB PathoLogic 1.0 (computationally predicted pathway/genome database)

Steps:
1. a 5,10-methylenetetrahydrofolate + NADH + H+ => a 5-methyltetrahydrofolate + NAD+ (EC 1.5.1.54; RXN-22438)
   no enzyme is linked to this step in the database
   follows step 6
2. L-homocysteine + a 5-methyltetrahydrofolate => L-methionine + a tetrahydrofolate (EC 2.1.1.13; HOMOCYSMETB12-RXN)
   no enzyme is linked to this step in the database
3. glycine + a 5,10-methylenetetrahydrofolate + H2O <=> L-serine + a tetrahydrofolate (EC 2.1.2.1; GLYOHMETRANS-RXN)
   no enzyme is linked to this step in the database
   follows step 6
4. a 5,10-methylenetetrahydrofolate + dUMP => dTMP + a 7,8-dihydrofolate (EC 2.1.1.45; THYMIDYLATESYN-RXN)
   enzyme: Thymidylate synthase ThyA, encoded by thyA (KFKCNJGC_01621)
   follows step 6
5. a 7,8-dihydrofolate + NADPH + H+ => a tetrahydrofolate + NADP+ (EC 1.5.1.3; DIHYDROFOLATEREDUCT-RXN)
   enzyme: Dihydrofolate reductase, encoded by folA (KFKCNJGC_01620)
6. glycine + a tetrahydrofolate + NAD+ => a 5,10-methylenetetrahydrofolate + ammonium + CO2 + NADH (EC 1.4.1.27; GCVMULTI-RXN)
   enzyme: Glycine cleavage system H protein, encoded by gcvH (KFKCNJGC_00468)
   follows step 3, 2
7. a 5,10-methylenetetrahydrofolate + NADP+ <=> a 5,10-methenyltetrahydrofolate + NADPH (EC 1.5.1.5; METHYLENETHFDEHYDROG-NADP-RXN)
   no enzyme is linked to this step in the database
8. a (6S)-5-formyltetrahydrofolate + ATP => a 5,10-methenyltetrahydrofolate + ADP + phosphate (EC 6.3.3.2; 5-FORMYL-THF-CYCLO-LIGASE-RXN)
   enzyme: 5-formyltetrahydrofolate cyclo-ligase, encoded by KFKCNJGC_01742
9. a 5,10-methenyltetrahydrofolate + H2O <=> an N10-formyltetrahydrofolate + H+ (EC 3.5.4.9; METHENYLTHFCYCLOHYDRO-RXN)
   no enzyme is linked to this step in the database
   follows step 7

Genes (4): thyA, folA, gcvH, KFKCNJGC_01742

Identifier: 1CMET2-PWY
Synonyms: N10-formyl-THF biosynthesis; N10-formyl-tetrahydrofolate biosynthesis
Pathway class: Folate Transformations
Evidence: computational
